Glycolysis / Gluconeogenesis in unclassified Lachnospiraceae (metagenomic species pangenome msp_0812)
Subsystem of Gut microbiome atlas model msp_0812, a genome-scale metabolic model of unclassified Lachnospiraceae (metagenomic species pangenome msp_0812). It holds 24 reactions.
The model file names no subsystems; reactions are grouped by the subsystem or pathway that their identifiers have in BiGG, VMH, KEGG or MetaCyc, so a group may be only a fragment of its pathway.

reaction | equation | compartment | EC | gene rule | PMID
ATP:oxaloacetate carboxy-lyase (transphosphorylating) | ATP + Oxaloacetate + H+ => ADP + CO2 + Phosphoenolpyruvate | cytosol | 4.1.1.49 | - | -
ATP:pyruvate O2-phosphotransferase | ADP + Phosphoenolpyruvate => ATP + Pyruvate | cytosol | 2.7.1.40 | - | -
pyruvate:thiamin diphosphate acetaldehydetransferase | Pyruvate + TPP + H+ => CO2 + 2-Hydroxyethyl-ThPP | cytosol | 1.2.4.1, 2.2.1.6, 4.1.1.1 | - | -
2-(alpha-Hydroxyethyl)thiamine diphosphate:lipoamide | Lipoamide + 2-Hydroxyethyl-ThPP => TPP + S-Acetyldihydrolipoamide | cytosol | 1.2.4.1 | - | -
(S)-Lactate:NAD+ oxidoreductase | NADH + Pyruvate + H+ => NAD + L-Lactate | cytosol | 1.1.1.27 | - | -
pyruvate:ferredoxin 2-oxidoreductase (CoA-acetylating) | CoA + Pyruvate + 2 Oxidizedferredoxin => CO2 + Acetyl-CoA + 2 H+ + 2 Reducedferredoxin | cytosol | 1.2.7.1 | - | -
2-Phospho-D-glycerate hydro-lyase | 2-Phospho-D-glycerate <=> H2O + Phosphoenolpyruvate | cytosol | 4.2.1.11 | - | -
Ethanol:NAD+ oxidoreductase | NAD + Ethanol <=> NADH + H+ + Acetaldehyde | cytosol | 1.1.1.1, 1.1.1.71 | - | -
Acetaldehyde:NAD+ oxidoreductase | H2O + NAD + Acetaldehyde => NADH + Acetate + 2 H+ | cytosol | 1.2.1.3, 1.2.1.5 | - | -
alpha-D-Glucose 1-phosphate 1,6-phosphomutase | Glucose-1-phosphate <=> D-glucose-6-phosphate | cytosol | 5.4.2.2, 5.4.2.5 | - | -
alpha-D-Glucose 6-phosphate ketol-isomerase | D-glucose-6-phosphate <=> beta-D-Glucose 6-phosphate | cytosol | 5.1.3.15, 5.3.1.9 | - | -
beta-D-Glucose 6-phosphate ketol-isomerase | beta-D-Glucose 6-phosphate <=> D-fructose-6-phosphate | cytosol | 5.3.1.9 | - | -
D-Glyceraldehyde-3-phosphate ketol-isomerase | Glyceraldehyde3-phosphate <=> Glycerone-phosphate | cytosol | 5.3.1.1 | - | -
D-Glyceraldehyde-3-phosphate:NAD+ oxidoreductase(phosphorylating) | NAD + Phosphate + Glyceraldehyde3-phosphate <=> NADH + 1,3-Bisphospho-D-glycerate | cytosol | 1.2.1.12, 1.2.1.13, 1.2.1.59 | - | -
D-Glyceraldehyde-3-phosphate:NADP+ oxidoreductase(phosphorylating) | NADP + Phosphate + Glyceraldehyde3-phosphate <=> NADPH + 1,3-Bisphospho-D-glycerate | cytosol | 1.2.1.12, 1.2.1.13, 1.2.1.59 | - | -
ATP:3-phospho-D-glycerate 1-phosphotransferase | ADP + 1,3-Bisphospho-D-glycerate => ATP + H+ + 3-Phosphoglycerate | cytosol | 2.7.2.3 | - | -
2-Phospho-D-glycerate 2,3-phosphomutase | 2-Phospho-D-glycerate <=> 3-Phosphoglycerate | cytosol | 5.4.2.1, 5.4.2.4 | - | -
alpha-D-Glucose 1-epimerase | D-Glucose <=> beta-D-Glucose | cytosol | 5.1.3.3 | - | -
ATP:D-glucose 6-phosphotransferase | ATP + beta-D-Glucose => ADP + beta-D-Glucose 6-phosphate | cytosol | 2.7.1.1, 2.7.1.2 | - | -
Protein-N(pai)-phosphohistidine:sugar N(pai)-phosphotransferase | D-Glucose + H+ + Protein N-pros-phosphohistidine => D-glucose-6-phosphate + Protein histidine | cytosol | 2.7.1.69 | - | -
Protein-N(pai)-phosphohistidine:sugar N(pai)-phosphotransferase | H+ + Salicin + Protein N-pros-phosphohistidine => Salicin-6P + Protein histidine | cytosol | 2.7.1.69 | - | -
Salicin 6-phosphate glucohydrolase | H2O + Salicin-6P => beta-D-Glucose 6-phosphate + Saligenin | cytosol | 3.2.1.86 | - | -
Protein-N(pai)-phosphohistidine:sugar N(pai)-phosphotransferase | H+ + Ursin + Protein N-pros-phosphohistidine => Arbutin-6P + Protein histidine | cytosol | 2.7.1.69 | - | -
Arbutin 6-phosphate glucohydrolase | H2O + Arbutin-6P => Quinol + beta-D-Glucose 6-phosphate | cytosol | 3.2.1.86 | - | -